# Phosphonate and phosphinate metabolism - Dyella stictolepturae 20L07
KEGG pathway dsg00440
Organism: Dyella stictolepturae 20L07 (Prokaryotes > Bacteria > other Gammaproteobacteria > Lysobacterales)
The steps and any description are KEGG's general ones. This genome's genes are matched to them by orthology.
Only part of this genome's gene assignments is listed here.
Class: Metabolism > Metabolism of other amino acids

Reactions:
alpha-D-Ribose 1-methylphosphonate 5-triphosphate => alpha-D-Ribose 1-methylphosphonate 5-phosphate. alpha-D-Ribose 1-methylphosphonate 5-triphosphate + H2O <=> alpha-D-Ribose 1-methylphosphonate 5-phosphate + Diphosphate (R10186, EC 3.6.1.63). Catalysed by alpha-D-ribose 1-methylphosphonate 5-triphosphate diphosphatase: ACQZ29_16425.
